A KEGG organism pathway
Organism: Physeter macrocephalus (sperm whale) (Eukaryotes > Animals > Mammals > Artiodactyla)
Genes are placed on KEGG's reference pathway by orthology. The organism may not use every step.

Interactions and regulation (reference wiring, genes placed by orthology)
Key: -> activation, -| inhibition, => induced expression, =| repressed expression, --- binding, -+- dissociation, ..> indirect effect, -/- lost interaction, ... state change.
APOC2 -> LPL
ABCA1 --- APOA1
APOA1 -> LCAT
APOC1 -> LCAT
APOH -> LPL
ANGPTL8 -> ANGPTL3/ANGPTL4
ANGPTL3/ANGPTL4 -| LPL
APOA1 --- ABCA1
APOB --- SORT1; LDLR
PCSK9 -| LDLR (binding/association)
LDLRAP1 --- LDLR
APOE --- LRP1/LRP2
LRPAP1 -| LRP1/LRP2
MYLIP ubiquitinates LDLR
NPC1 --- OSBPL5
VDAC1 group (VDAC1, VDAC2, VDAC3, 102974857 [VDAC1], 102992414 [VDAC1], 112066461 [VDAC3]) --- TSPO/TSPO2
TSPO/TSPO2 --- VDAC1 group
VDAC1 group --- STAR
SORT1 --- APOB

Genes
102992597: sterol 26-hydroxylase, mitochondrial [K00488; EC 1.14.15.15]
CYP7A1 (102991949): cytochrome P450 7A1 [K00489; EC 1.14.14.23]
SOAT2 (102977521): sterol O-acyltransferase 2 [K00637; EC 2.3.1.26]
SOAT1 (102985612): sterol O-acyltransferase 1 isoform X1 [K00637; EC 2.3.1.26]
LCAT (114483914): phosphatidylcholine-sterol acyltransferase [K00650; EC 2.3.1.43]
LIPA (102984345): lysosomal acid lipase/cholesteryl ester hydrolase [K01052; EC 3.1.1.13]
LPL (102976943): lipoprotein lipase [K01059; EC 3.1.1.34]
APOE (102995691): apolipoprotein E [K04524]
LRP1 (102985019): prolow-density lipoprotein receptor-related protein 1 [K04550]
ABCA1 (102979910): phospholipid-transporting ATPase ABCA1 isoform X3 [K05641]
ABCB11 (102975171): bile salt export pump isoform X2 [K05664]
ABCG5 (102982623): ATP-binding cassette sub-family G member 5 [K05683]
ABCG8 (102982902): ATP-binding cassette sub-family G member 8 [K05684]
TSPO (102989496): translocator protein [K05770]
TSPO2 (102992151): translocator protein 2 isoform X2 [K05770]
102974857: voltage-dependent anion channel protein 1 [K05862]
VDAC1 (102991951): voltage-dependent anion-selective channel protein 1 isoform X2 [K05862]
102992414: voltage-dependent anion channel protein 1 [K05862]
VAPA (102990716): vesicle-associated membrane protein-associated protein A isoform X1 [K06096]
LRP2 (102975754): low-density lipoprotein receptor-related protein 2 [K06233]
102973323: platelet glycoprotein 4 [K06259]
102974359: platelet glycoprotein 4-like [K06259]
102975405: LOW QUALITY PROTEIN: platelet glycoprotein 4-like [K06259]
APOA1 (102992508): apolipoprotein A-I [K08757]
APOA2 (102989654): apolipoprotein A-II [K08758]
APOC3 (102993895): apolipoprotein C-III [K08759]
APOA4 (102992794): apolipoprotein A-IV [K08760]
PLTP (102975374): phospholipid transfer protein isoform X2 [K08761]
ANGPTL4 (102992860): angiopoietin-like 4 [K08767]
MYLIP (102995085): E3 ubiquitin-protein ligase MYLIP [K10637; EC 2.3.2.27]
VAPB (102994108): vesicle-associated membrane protein-associated protein B/C isoform X1 [K10707]
NPC1 (102981101): NPC intracellular cholesterol transporter 1 isoform X1 [K12385]
SORT1 (102994133): sortilin isoform X1 [K12388]
LDLR (102984457): low-density lipoprotein receptor isoform X1 [K12473]
LDLRAP1 (102987879): low density lipoprotein receptor adapter protein 1 isoform X1 [K12474]
PCSK9 (102985433): proprotein convertase subtilisin\/kexin type 9 isoform X2 [K13050; EC 3.4.21.-]
NPC2 (102974230): NPC intracellular cholesterol transporter 2 [K13443]
SCARB1 (102990434): scavenger receptor class B member 1 isoform X4 [K13885]
NCEH1 (102976073): neutral cholesterol ester hydrolase 1 [K14349; EC 3.1.1.-]
APOB (114487276): apolipoprotein B-100 [K14462]
VDAC2 (102995871): voltage-dependent anion-selective channel protein 2 [K15040]
VDAC3 (102975937): voltage-dependent anion-selective channel protein 3 [K15041]
112066461: voltage-dependent anion channel protein 3 [K15041]
STAR (102994328): steroidogenic acute regulatory protein, mitochondrial isoform X1 [K16931]
APOH (102974021): beta-2-glycoprotein 1 [K17305]
OSBPL5 (102978037): LOW QUALITY PROTEIN: oxysterol-binding protein-related protein 5 [K20464]
LIPC (102975866): hepatic triacylglycerol lipase [K22283; EC 3.1.1.3]
LIPG (102987369): endothelial lipase isoform X1 [K22284; EC 3.1.1.3]
APOC1 (112067038): apolipoprotein C-I [K22286]
APOC2 (102995956): apolipoprotein C-II [K22287]
ANGPTL3 (102977717): angiopoietin-like 3 [K22288]
ANGPTL8 (102983429): angiopoietin-like 8 [K22289]
LRPAP1 (102986541): alpha-2-macroglobulin receptor-associated protein [K22290]

Name of this pathway: Cholesterol metabolism - Physeter macrocephalus (sperm whale)
KEGG pathway pcad04979
Class: Organismal Systems > Digestive system
